(R)-pantothenate biosynthesis in Nocardioides zhouii

Class: Cofactor biosynthesis. Proteins placed by automatic annotation (unreviewed entries).

Sub-pathway: (R)-pantoate from 3-methyl-2-oxobutanoate
Step 1 of 2: 3-methyl-2-oxobutanoate hydroxymethyltransferase (EC 2.1.2.11). Genes: panB (EUA94_21275, A0A4Q2SFM4)
  (6R)-5,10-methylene-5,6,7,8-tetrahydrofolate + 3-methyl-2-oxobutanoate + H2O = 2-dehydropantoate + (6S)-5,6,7,8-tetrahydrofolate [RHEA:11824]

Sub-pathway: beta-alanine from L-aspartate
Step 1 of 1: aspartate 1-decarboxylase (EC 4.1.1.11). Genes: panD (EUA94_02800, A0A4Q2TAS9)
  L-aspartate + H(+) = beta-alanine + CO2 [RHEA:19497]

Sub-pathway: (R)-pantothenate from (R)-pantoate and beta-alanine
Step 1 of 1: pantoate--beta-alanine ligase (AMP-forming) (EC 6.3.2.1). Genes: panC (EUA94_02805, A0A4Q2T5Y1)
  (R)-pantoate + beta-alanine + ATP = (R)-pantothenate + AMP + diphosphate + H(+) [RHEA:10912]
